Phospholipid metabolism in Paenibacillus cremeus

Class: Lipid metabolism. Proteins placed by automatic annotation (unreviewed entries).

Member: acyl phosphate:glycerol-3-phosphate acyltransferase (EC 2.3.1.275). Genes: plsY (FPZ49_02530, A0A559KHP0)
  an acyl phosphate + sn-glycerol 3-phosphate = a 1-acyl-sn-glycero-3-phosphate + phosphate [RHEA:34075]
Member: phosphate acyltransferase (EC 2.3.1.274). Genes: plsX (FPZ49_17160, A0A559K9H5)
  a fatty acyl-[ACP] + phosphate = an acyl phosphate + holo-[ACP] [RHEA:42292]
